A KEGG organism pathway
Organism: Prevotella fusca (Prokaryotes > Bacteria > Bacteroidota > Prevotella)
Projected from a reference pathway through KEGG orthologs, so not all of it need apply to this organism.

[Reactions]
L-Tyrosine => L-Tyrosyl-tRNA(Tyr). ATP + L-Tyrosine + tRNA(Tyr) <=> AMP + Diphosphate + L-Tyrosyl-tRNA(Tyr) (R02918, EC 6.1.1.1). Catalysed by tyrosyl-tRNA synthetase: ADJ77_07240.
L-Alanine => L-Alanyl-tRNA. ATP + L-Alanine + tRNA(Ala) <=> AMP + Diphosphate + L-Alanyl-tRNA (R03038, EC 6.1.1.7). Catalysed by alanyl-tRNA synthetase: ADJ77_00940.
L-Arginine => L-Arginyl-tRNA(Arg). ATP + L-Arginine + tRNA(Arg) <=> AMP + Diphosphate + L-Arginyl-tRNA(Arg) (R03646, EC 6.1.1.19). Catalysed by arginyl-tRNA synthetase: ADJ77_07185.
L-Asparagine => L-Asparaginyl-tRNA(Asn). ATP + L-Asparagine + tRNA(Asn) <=> AMP + Diphosphate + L-Asparaginyl-tRNA(Asn) (R03648, EC 6.1.1.22). Catalysed by asparaginyl-tRNA synthetase: ADJ77_00555.
L-Cysteine => L-Cysteinyl-tRNA(Cys). ATP + L-Cysteine + tRNA(Cys) <=> AMP + Diphosphate + L-Cysteinyl-tRNA(Cys) (R03650, EC 6.1.1.16). Catalysed by cysteinyl-tRNA synthetase: ADJ77_06580.
L-Glutamine => Glutaminyl-tRNA. ATP + L-Glutamine + tRNA(Gln) <=> AMP + Diphosphate + Glutaminyl-tRNA (R03652, EC 6.1.1.18). Catalysed by glutaminyl-tRNA synthetase: ADJ77_07610.
Glycine => Glycyl-tRNA(Gly). ATP + Glycine + tRNA(Gly) <=> AMP + Diphosphate + Glycyl-tRNA(Gly) (R03654, EC 6.1.1.14). Catalysed by glycyl-tRNA synthetase: ADJ77_00605.
L-Histidine => L-Histidyl-tRNA(His). ATP + L-Histidine + tRNA(His) <=> AMP + Diphosphate + L-Histidyl-tRNA(His) (R03655, EC 6.1.1.21). Catalysed by histidyl-tRNA synthetase: ADJ77_02665.
L-Isoleucine => L-Isoleucyl-tRNA(Ile). ATP + L-Isoleucine + tRNA(Ile) <=> AMP + Diphosphate + L-Isoleucyl-tRNA(Ile) (R03656, EC 6.1.1.5). Catalysed by isoleucyl-tRNA synthetase: ADJ77_07705.
L-Leucine => L-Leucyl-tRNA. ATP + L-Leucine + tRNA(Leu) <=> AMP + Diphosphate + L-Leucyl-tRNA (R03657, EC 6.1.1.4). Catalysed by leucyl-tRNA synthetase: ADJ77_06380.
L-Lysine => L-Lysyl-tRNA. ATP + L-Lysine + tRNA(Lys) <=> AMP + Diphosphate + L-Lysyl-tRNA (R03658, EC 6.1.1.6). Catalysed by lysyl-tRNA synthetase, class II: ADJ77_01260.
L-Methionine => L-Methionyl-tRNA. ATP + L-Methionine + tRNA(Met) <=> AMP + Diphosphate + L-Methionyl-tRNA (R03659, EC 6.1.1.10). Catalysed by methionyl-tRNA synthetase: ADJ77_07140.
L-Methionyl-tRNA + 10-Formyltetrahydrofolate <=> Tetrahydrofolate + N-Formylmethionyl-tRNA (R03940, EC 2.1.2.9). Catalysed by methionyl-tRNA formyltransferase: ADJ77_02735.
L-Phenylalanine => L-Phenylalanyl-tRNA(Phe). ATP + L-Phenylalanine + tRNA(Phe) <=> AMP + Diphosphate + L-Phenylalanyl-tRNA(Phe) (R03660, EC 6.1.1.20). Catalysed by phenylalanyl-tRNA synthetase alpha chain: ADJ77_07810; phenylalanyl-tRNA synthetase beta chain: ADJ77_08640.
L-Proline => L-Prolyl-tRNA(Pro). ATP + L-Proline + tRNA(Pro) <=> AMP + Diphosphate + L-Prolyl-tRNA(Pro) (R03661, EC 6.1.1.15). Catalysed by prolyl-tRNA synthetase: ADJ77_11605.
L-Serine => L-Seryl-tRNA(Ser). ATP + L-Serine + tRNA(Ser) <=> AMP + Diphosphate + L-Seryl-tRNA(Ser) (R03662, EC 6.1.1.11). Catalysed by seryl-tRNA synthetase: ADJ77_08120.
L-Threonine => L-Threonyl-tRNA(Thr). ATP + L-Threonine + tRNA(Thr) <=> AMP + Diphosphate + L-Threonyl-tRNA(Thr) (R03663, EC 6.1.1.3). Catalysed by threonyl-tRNA synthetase: ADJ77_07720.
L-Tryptophan => L-Tryptophanyl-tRNA(Trp). ATP + L-Tryptophan + tRNA(Trp) <=> AMP + Diphosphate + L-Tryptophanyl-tRNA(Trp) (R03664, EC 6.1.1.2). Catalysed by tryptophanyl-tRNA synthetase: ADJ77_04985.
L-Valine => L-Valyl-tRNA(Val). ATP + L-Valine + tRNA(Val) <=> AMP + Diphosphate + L-Valyl-tRNA(Val) (R03665, EC 6.1.1.9). Catalysed by valyl-tRNA synthetase: ADJ77_08890.
L-Aspartate => L-Aspartyl-tRNA(Asp). tRNA(Asp) + L-Aspartate + ATP <=> L-Aspartyl-tRNA(Asp) + Diphosphate + AMP (R05577, EC 6.1.1.12). Catalysed by aspartyl-tRNA synthetase: ADJ77_08305.
L-Glutamate => L-Glutamyl-tRNA(Glu). tRNA(Glu) + L-Glutamate + ATP <=> L-Glutamyl-tRNA(Glu) + Diphosphate + AMP (R05578, EC 6.1.1.17). Catalysed by glutamyl-tRNA synthetase: ADJ77_05000.
L-Serine => L-Seryl-tRNA(Sec). ATP + L-Serine + tRNA(Sec) <=> AMP + Diphosphate + L-Seryl-tRNA(Sec) (R08218, EC 6.1.1.11). Catalysed by seryl-tRNA synthetase: ADJ77_08120.

[Other genes on the map]
ADJ77_00330: tRNA-Ala [K14218]
ADJ77_12785: tRNA-Ala [K14218]
ADJ77_11955: tRNA-Arg [K14219]
ADJ77_01555: tRNA-Arg [K14219]
ADJ77_07325: tRNA-Arg [K14219]
ADJ77_03035: tRNA-Arg [K14219]
ADJ77_05540: tRNA-Asn [K14220]
ADJ77_11290: tRNA-Asp [K14221]
ADJ77_11285: tRNA-Asp [K14221]
ADJ77_00950: tRNA-Gln [K14223]
ADJ77_07265: tRNA-Gln [K14223]
ADJ77_09290: tRNA-Glu [K14224]
ADJ77_09295: tRNA-Glu [K14224]
ADJ77_02560: tRNA-Gly [K14225]
ADJ77_03470: tRNA-Gly [K14225]
ADJ77_03455: tRNA-Gly [K14225]
ADJ77_04925: tRNA-Gly [K14225]
ADJ77_02035: tRNA-His [K14226]
ADJ77_00325: tRNA-Ile [K14227]
ADJ77_12780: tRNA-Ile [K14227]
ADJ77_00585: tRNA-Leu [K14228]
ADJ77_03465: tRNA-Leu [K14228]
ADJ77_07440: tRNA-Leu [K14228]
ADJ77_07100: tRNA-Leu [K14228]
ADJ77_03460: tRNA-Leu [K14228]
ADJ77_02355: tRNA-Lys [K14229]
ADJ77_02360: tRNA-Lys [K14229]
ADJ77_02495: tRNA-Lys [K14229]
ADJ77_04400: tRNA-Met [K14230]
ADJ77_11695: tRNA-Met [K14230]
ADJ77_12345: tRNA-Met [K14230]
ADJ77_02890: tRNA-Phe [K14231]
ADJ77_00085: tRNA-Pro [K14232]
ADJ77_03475: tRNA-Pro [K14232]
ADJ77_04105: tRNA-Pro [K14232]
ADJ77_11130: tRNA-Ser [K14233]
ADJ77_12745: tRNA-Ser [K14233]
ADJ77_09300: tRNA-Ser [K14233]
ADJ77_02490: tRNA-Thr [K14234]
ADJ77_04935: tRNA-Thr [K14234]
ADJ77_02565: tRNA-Thr [K14234]
ADJ77_04920: tRNA-Thr [K14234]
ADJ77_04910: tRNA-Trp [K14235]
ADJ77_02865: tRNA-Tyr [K14236]
ADJ77_04930: tRNA-Tyr [K14236]
ADJ77_02870: tRNA-Val [K14237]
ADJ77_00575: tRNA-Val [K14237]
ADJ77_00570: tRNA-Val [K14237]

Name of this pathway: Aminoacyl-tRNA biosynthesis - Prevotella fusca
KEGG pathway pfus00970
Class: Genetic Information Processing > Translation
